A KEGG organism pathway
Organism: Coprococcus eutactus (Prokaryotes > Bacteria > Clostridia > Coprococcus)
Derived from the reference map by orthology, which does not show that the pathway is active here.

Interactions and regulation (reference wiring, genes placed by orthology)
- nifS/LK421_02100 [iscS] activates thiI.

Genes
- LK421_02100: cysteine desulfurase [K04487; EC 2.8.1.7]
- nifS (LK421_13495): cysteine desulfurase NifS [K04487; EC 2.8.1.7]
- mnmA (LK421_13500): tRNA 2-thiouridine(34) synthase MnmA [K00566; EC 2.8.1.13]
- thiI (LK421_02095): tRNA 4-thiouridine(8) synthase ThiI [K03151; EC 2.8.1.4]
- thiS (LK421_04915): sulfur carrier protein ThiS [K03154]
- thiS (LK421_10760): sulfur carrier protein ThiS [K03154]

The pathway described above: Sulfur relay system - Coprococcus eutactus
KEGG pathway cev04122
Class: Genetic Information Processing > Folding, sorting and degradation
